Organism: Zea mays NC350
Source: MaizeGDB_E2P2_NC350 E2P2 pathway table (computationally predicted pathway/genome database)

Reaction steps:
1. (3S)-2,3-epoxy-2,3-dihydrosqualene => β-amyrin (EC 5.4.99.39)
   enzyme: beta-amyrin synthase, encoded by Zm00036ab030360, Zm00036ab030380, Zm00036ab030430, Zm00036ab030450, Zm00036ab205960, Zm00036ab232840
2. (3S)-2,3-epoxy-2,3-dihydrosqualene => cycloartenol (EC 5.4.99.8)
   enzyme: cycloartenol synthase, encoded by Zm00036ab090100, Zm00036ab213730, Zm00036ab237600, Zm00036ab270750, Zm00036ab346870, Zm00036ab346880, Zm00036ab346890, Zm00036ab426660

Genes (14): Zm00036ab030360, Zm00036ab030380, Zm00036ab030430, Zm00036ab030450, Zm00036ab205960, Zm00036ab232840, Zm00036ab090100, Zm00036ab213730, Zm00036ab237600, Zm00036ab270750, Zm00036ab346870, Zm00036ab346880, Zm00036ab346890, Zm00036ab426660

The pathway described above is: avenacin biosynthesis, initial reactions

Identifier: PWY-6115
Pathway class: Triterpenoid Biosynthesis
Linked pathways: cycloartenol -> phytosterol biosynthesis (plants); (3S)-2,3-epoxy-2,3-dihydrosqualene -> epoxysqualene biosynthesis
Evidence in the reference record: computational

Summary (from the reference record of this pathway):
avenacin is a antifungal saponins in which the aglycones are β-amyrin-derived pentacyclic triterpenoids esterified with either N-methylanthranilic acid or benzoic acid, and the sugar unit is a branched trisaccharide. They are found exclusively in Avena oat roots and have been implicated in the resistance of Avena seedlings to the fungal soil pathogen Gaeumannomyces graminis var. tritici, the causal agent of `take-all' disease of wheat and barley. The pentacyclic triterpenoid part of the avenacins, in common with the tetracyclic triterpenoid ring system of the phytosterols and their conjugates, is formed from mevalonic acid by way of isopentenyl diphosphate, farnesyl diphosphate and 2,3-oxidosqualene. The avenacin and phytosterol pathways then diverge with the cyclization of (3S)-2,3-epoxy-2,3-dihydrosqualene to form the β-amyrin needed for avenacin biosynthesis and the cycloartenol needed for phytosterol biosynthesis. The formation of avenacin from β-amyrin requires: (i) extensive oxyfunctionalization of the pentacyclic triterpenoid nucleus of b- amyrin, (ii) esterification of the partly or fully functionalized β-amyrin nucleus with either N-methylanthranilic acid, avenacin A-1 and B-1 or benzoic acid avenacin A-2 and B-2 [PMID 10872206].
